Organism: Xenopus tropicalis

Inferred computationally, by protein orthology, from the curated human pathway; names of forms and residue numbers follow that pathway's proteins.

Steps in order:

(1) Alpha-2A,alpha-2C Adrenergic Receptors bind adrenaline or noradrenaline
ADRA2A,C [plasma membrane] + ADR, NAd [extracellular region] → ADRA2A,C:ADR,NAd [plasma membrane]
Catalysed by: ADRA2A,C [plasma membrane], alpha2-adrenergic receptor activity
Where:
  ADRA2A,C = any of ADRA2A, ADRA2C
  ADR, NAd = any of ADR, NAd
  ADR = (R)-adrenaline(1+)
  NAd = (R)-noradrenaline(1+)
  ADRA2A,C:ADR,NAd = complex of ADRA2A,C, ADR, NAd
Evidence (PubMed): 10948191, 14514350, 8778232, 9760042, 17900700, 7641683, 8277227, 18162464, 8997178
Leads to: step 2

(2) Alpha-2A,alpha-2C Adrenergic Receptors activate Gi.Go heterotrimeric G proteins
G-alpha(i,o):GDP:G beta:G gamma [plasma membrane] + GTP [cytosol] → GDP [cytosol] + G-alpha(i,o):GTP:G-beta:G-gamma [plasma membrane]
Catalysed by: ADRA2A,C:ADR,NAd [plasma membrane], guanyl-nucleotide exchange factor activity (active unit: G alpha (i,o) (candidates))
Where:
  G-alpha(i,o):GDP:G beta:G gamma = complex of G-beta:G-gamma (candidates), G-alpha(i,o):GDP
  G-beta:G-gamma (candidates) = complex of G-protein gamma subunit, G-protein beta subunit
  G-protein gamma subunit = any of GNGT1, GNG3, GNG4, GNG7, GNGT2, GNG10, GNG12
  G-protein beta subunit = any of GNB3, GNB4, GNB1, Homologues of GNB5
  Homologues of GNB5 = any of GNB5
  G-alpha(i,o):GDP = complex of GDP, G alpha (i,o) (candidates)
  G alpha (i,o) (candidates) = any of GNAI1, GNAI2
  G-alpha(i,o):GTP:G-beta:G-gamma = complex of G-beta:G-gamma (candidates), G-alpha(i,o):GTP
  G-alpha(i,o):GTP = complex of GTP, G alpha (i,o) (candidates)
Evidence (PubMed): 1849000, 8662784, 14514350, 9760042, 17900700, 7641683, 8099279, 16352729, 16371464, 1645720, 18162464, 8997178
Leads to: step 3

(3) Gi,Go Heterotrimeric G-protein complex dissociates
G-alpha(i,o):GTP:G-beta:G-gamma → G-beta:G-gamma (candidates) + G-alpha(i,o):GTP
Compartment: plasma membrane
Catalysed by: G alpha (i,o) (candidates), guanyl-nucleotide exchange factor activity
Evidence (PubMed): 19258039, 17095603, 14514350, 16373322, 17900700, 7641683, 18162464, 8997178
Leads to: step 4

(4) G-beta:G-gamma inhibits Adenylate cyclase
G-beta:G-gamma (candidates) + Adenylate Cyclase V or VI → Adenylate cyclase type V or VI: G-protein beta gamma Complex
Compartment: plasma membrane
Catalysed by: G-beta:G-gamma (candidates), adenylate cyclase inhibitor activity
Where:
  Adenylate Cyclase V or VI = any of ADCY6, ADCY5
  Adenylate cyclase type V or VI: G-protein beta gamma Complex = complex of G-beta:G-gamma (candidates), Adenylate Cyclase V or VI
Evidence (PubMed): 14514350, 9920805, 17900700, 7641683, 8099279, 9707174, 10449730, 8997178

Genes (17): A0A6I8PNV7, adcy5, adcy6, adra2a, adra2c, gnai1, gnai2, gnb1, gnb3, gnb4, gnb5, gng10, gng12, gng3, gng4, gng7, gngt1

These steps make up the pathway: Adrenaline,noradrenaline inhibits insulin secretion
Reactome R-XTR-400042; GO: negative regulation of insulin secretion (GO:0046676)

Part of: Regulation of insulin secretion

Evidence (PubMed): 14514350, 17900700, 7641683, 12684222, 18162464, 8997178, 10449730